Organism: Pseudorhodobacter turbinis. Proteins placed by automatic annotation (unreviewed entries).

Member: apolipoprotein N-acyltransferase (EC 2.3.1.269). Genes: lnt (EOK75_09970, A0A4P8EGL5)
  N-terminal S-1,2-diacyl-sn-glyceryl-L-cysteinyl-[lipoprotein] + a glycerophospholipid = N-acyl-S-1,2-diacyl-sn-glyceryl-L-cysteinyl-[lipoprotein] + a 2-acyl-sn-glycero-3-phospholipid + H(+) [RHEA:48228]

Pathway: lipoprotein biosynthesis (N-acyl transfer) (protein modification) in Pseudorhodobacter turbinis.
